One subsystem of fwgem Scytosiphon promiscuus MALE, a genome-scale metabolic model of Scytosiphon promiscuus: 6 reactions and 22 genes.

1. UTP:alpha-D-glucose-1-phosphate uridylyltransferase
   UTP + α-D-glucopyranose 1-phosphate + H+ <-> UDP-α-D-glucose + diphosphate  (cytosol)
   Genes: (S_promiscuus_M_contig25_7391_1) or (S_promiscuus_M_contig5_14784_1) or (S_promiscuus_M_contig23_6792_1) or (S_promiscuus_M_contig31_9950_1) or (S_promiscuus_M_contig20_5825_1)

2. UDPglucose 4-epimerase
   UDP-α-D-glucose <-> UDP-α-D-galactose  (cytosol)
   Genes: (S_promiscuus_M_contig25_7390_1) or (S_promiscuus_M_contig49_14164_1) or (S_promiscuus_M_contig25_7390_1 and S_promiscuus_M_contig49_14164_1)

3. UTP-monosaccharide-1-phosphate uridylyltransferase
   α-D-galactose 1-phosphate + H+ + UTP <-> UDP-α-D-galactose + diphosphate  (cytosol)
   Genes: (S_promiscuus_M_contig25_7391_1) or (S_promiscuus_M_contig31_9950_1) or (S_promiscuus_M_contig20_5825_1) or (S_promiscuus_M_contig5_14784_1)

4. alpha-galactosidase
   stachyose + H2O -> raffinose + α-D-galactopyranose  (cytosol)
   Genes: (S_promiscuus_M_contig14_3080_1) or (S_promiscuus_M_contig6_16364_1)

5. ATP:D-galactose 1-phosphotransferase
   α-D-galactopyranose + ATP <-> ADP + H+ + α-D-galactose 1-phosphate  (cytosol)
   Genes: (S_promiscuus_M_contig8_18087_1) or (S_promiscuus_M_contig6_16066_1) or (S_promiscuus_M_contig2_5409_1) or (S_promiscuus_M_contig24_6976_1) or (S_promiscuus_M_contig35_10807_1) or (S_promiscuus_M_contig7_17050_1 and S_promiscuus_M_contig7_17049_1 and S_promiscuus_M_contig7_17058_1 and S_promiscuus_M_contig7_17062_1) or (S_promiscuus_M_contig8_18089_1) or (S_promiscuus_M_contig26_7685_1 and S_promiscuus_M_contig26_7684_1 and S_promiscuus_M_contig7_17050_1 and S_promiscuus_M_contig7_17049_1 and S_promiscuus_M_contig7_17058_1 and S_promiscuus_M_contig7_17062_1 and S_promiscuus_M_contig7_17039_1)

6. raffinose alpha-galactosidase
   raffinose + H2O -> α-D-galactopyranose + sucrose  (cytosol)
   Genes: (S_promiscuus_M_contig6_16364_1) or (S_promiscuus_M_contig14_3080_1)

Genes: S_promiscuus_M_contig8_18087_1, S_promiscuus_M_contig6_16066_1, S_promiscuus_M_contig2_5409_1, S_promiscuus_M_contig24_6976_1, S_promiscuus_M_contig35_10807_1, S_promiscuus_M_contig7_17050_1, S_promiscuus_M_contig7_17049_1, S_promiscuus_M_contig7_17058_1, S_promiscuus_M_contig7_17062_1, S_promiscuus_M_contig8_18089_1, S_promiscuus_M_contig26_7685_1, S_promiscuus_M_contig26_7684_1, S_promiscuus_M_contig7_17039_1, S_promiscuus_M_contig25_7391_1, S_promiscuus_M_contig5_14784_1, S_promiscuus_M_contig23_6792_1, S_promiscuus_M_contig31_9950_1, S_promiscuus_M_contig20_5825_1, S_promiscuus_M_contig14_3080_1, S_promiscuus_M_contig6_16364_1, S_promiscuus_M_contig25_7390_1, S_promiscuus_M_contig49_14164_1

Subsystem: stachyose degradation